# Protein biosynthesis > ribosome biogenesis > small ribosomal subunit (SSU) > SSU processome > pre-40S ribosomal subunit nuclear assembly > assembly factor (SWA3/RH36)

Organism: Amborella trichopoda
Source: MapMan bin assignment (PLAZA 5.0)

Genes assigned to this bin (1):
- ATR0561G064

Identifier: 17.1.3.2.1.14
Parent bin: Protein biosynthesis > ribosome biogenesis > small ribosomal subunit (SSU) > SSU processome > pre-40S ribosomal subunit nuclear assembly
